Tetrahydrofolate interconversion in Chiloscyllium punctatum

Class: One-carbon metabolism. Proteins placed by automatic annotation (unreviewed entries).

Member: glycine hydroxymethyltransferase (EC 2.1.2.1). Genes: chiPu_0013564 (A0A401SXG3), chiPu_0024198 (A0A401TCK5)
  (6R)-5,10-methylene-5,6,7,8-tetrahydrofolate + glycine + H2O = (6S)-5,6,7,8-tetrahydrofolate + L-serine [RHEA:15481]
Member: methylenetetrahydrofolate reductase (NADPH) (EC 1.5.1.53); methylenetetrahydrofolate reductase [NAD(P)H] (EC 1.5.1.20). Genes: chiPu_0011174 (A0A401SQN4)
  (6S)-5-methyl-5,6,7,8-tetrahydrofolate + NADP(+) = (6R)-5,10-methylene-5,6,7,8-tetrahydrofolate + NADPH + H(+) [RHEA:19817]
Member: methenyltetrahydrofolate cyclohydrolase (EC 3.5.4.9); formate--tetrahydrofolate ligase (EC 6.3.4.3). Genes: chiPu_0018487 (A0A401RNG9)
  (6R)-5,10-methenyltetrahydrofolate + H2O = (6R)-10-formyltetrahydrofolate + H(+) [RHEA:23700]
  (6S)-5,6,7,8-tetrahydrofolate + formate + ATP = (6R)-10-formyltetrahydrofolate + ADP + phosphate [RHEA:20221]
Other members. Genes: chiPu_0011146 (A0A401SQN1)
